Nitrogen metabolism in Moesziomyces aphidis

Class: Energy metabolism. Proteins placed by automatic annotation (unreviewed entries).

Member: glutamate synthase (NADH) (EC 1.4.1.14). Genes: PaG_01319 (W3VR86)
  2 L-glutamate + NAD(+) = L-glutamine + 2-oxoglutarate + NADH + H(+) [RHEA:13753]
